Ectoine biosynthesis in Streptomyces chromofuscus

Class: Amine and polyamine biosynthesis. Proteins placed by automatic annotation (unreviewed entries).

Sub-pathway: L-ectoine from L-aspartate 4-semialdehyde
Step 1 of 3: diaminobutyrate--2-oxoglutarate transaminase (EC 2.6.1.76). Genes: ectB (IPT68_08630, A0A7M2TF77)
  L-2,4-diaminobutanoate + 2-oxoglutarate = L-aspartate 4-semialdehyde + L-glutamate [RHEA:11160]
Step 2 of 3: diaminobutyrate acetyltransferase (EC 2.3.1.178). Genes: ectA (IPT68_08625, A0A7M2TB97)
  L-2,4-diaminobutanoate + acetyl-CoA = (2S)-4-acetamido-2-aminobutanoate + CoA + H(+) [RHEA:16901]
Step 3 of 3: ectoine synthase (EC 4.2.1.108). Genes: ectC (IPT68_08635, A0A7M2TBQ3)
  (2S)-4-acetamido-2-aminobutanoate = L-ectoine + H2O [RHEA:17281]
